Protein modification > phosphorylation > CMGC kinase superfamily > CK-II kinase > catalytic alpha subunit
Cyanidioschyzon merolae, MapMan bin assignment (Mercator4 X4, Ensembl Plants 39)

Identifier: 18.8.3.9.1
Parent bin: Protein modification > phosphorylation > CMGC kinase superfamily > CK-II kinase

Genes assigned to this bin (1):
- CYME_CMP128C (casein kinase II, alpha subunit)
